Chromatin organisation > chromatin structure > DNA bridging > linker histone (H1)
Phyllostachys edulis, MapMan bin assignment (PLAZA 5.0)

Identifier: 12.1.2.1
Parent bin: Chromatin organisation > chromatin structure > DNA bridging

Genes assigned to this bin (9):
PH02Gene14475, PH02Gene23704, PH02Gene13028, PH02Gene01936, PH02Gene06749, PH02Gene20311, PH02Gene11837, PH02Gene00593, PH02Gene05117
